EMBL GEMs Acuticoccus yangtzensis JL1095: Tyrosine, Tryptophan, and Phenylalanine Metabolism
Organism: Acuticoccus yangtzensis JL1095
19 reactions and 23 genes.
The model file names no subsystems; reactions are grouped by the subsystem or pathway that their identifiers have in BiGG, VMH, KEGG or MetaCyc, so a group may be only a fragment of its pathway.

reaction | equation | compartment | EC | gene rule | PMID
Anthranilate phosphoribosyltransferase | Anthranilate + 5-Phospho-alpha-D-ribose 1-diphosphate => Diphosphate + N-(5-Phospho-D-ribosyl)anthranilate | cytosol | 2.4.2.18 | WP_075220211.1 | -
Phosphoribosylanthranilate isomerase (irreversible) | N-(5-Phospho-D-ribosyl)anthranilate => 1-(2-Carboxyphenylamino)-1-deoxy-D-ribulose 5-phosphate | cytosol | 5.3.1.24 | WP_075219816.1 or WP_075222981.1 | -
Indole-3-glycerol-phosphate synthase | 1-(2-Carboxyphenylamino)-1-deoxy-D-ribulose 5-phosphate + H+ => C'-(3-Indolyl)-glycerol 3-phosphate + CO2 + H2O | cytosol | 4.1.1.48 | WP_075219948.1 | -
Tryptophan synthase (indoleglycerol phosphate) | C'-(3-Indolyl)-glycerol 3-phosphate + L-Serine => Glyceraldehyde 3-phosphate + H2O + L-Tryptophan | cytosol | 4.2.1.20 | WP_075219814.1 and WP_075220189.1 | -
Tryptophan synthase (indoleglycerol phosphate) | C'-(3-Indolyl)-glycerol 3-phosphate => Glyceraldehyde 3-phosphate + Indole | cytosol | 4.2.1.20 | WP_075220189.1 | -
Tryptophan synthase (indole) | Indole + L-Serine => H2O + L-Tryptophan | cytosol | 4.2.1.20 | WP_075219814.1 | -
3-deoxy-D-arabino-heptulosonate 7-phosphate synthetase | D-Erythrose 4-phosphate + H2O + Phosphoenolpyruvate => 2-Dehydro-3-deoxy-D-arabino-heptonate 7-phosphate + Phosphate | cytosol | 2.5.1.54 | WP_075220902.1 | -
3-dehydroquinate synthase | 2-Dehydro-3-deoxy-D-arabino-heptonate 7-phosphate => 3-Dehydroquinate + Phosphate | cytosol | 4.2.3.4 | WP_075219647.1 | -
3-dehydroquinate dehydratase, irreversible | 3-Dehydroquinate => 3-Dehydroshikimate + H2O | cytosol | 4.2.1.10 | WP_075219121.1 or WP_075219364.1 or WP_075222503.1 | -
Shikimate dehydrogenase | 3-Dehydroshikimate + H+ + NADPH <=> NADP+ + Shikimate | cytosol | 1.1.1.282 | WP_075220613.1 | -
Shikimate kinase | ATP + Shikimate => ADP + H+ + Shikimate 5-phosphate | cytosol | 2.7.1.71 | WP_075219646.1 | -
3-phosphoshikimate 1-carboxyvinyltransferase | Phosphoenolpyruvate + Shikimate 5-phosphate <=> 5-O-(1-Carboxyvinyl)-3-phosphoshikimate + Phosphate | cytosol | 2.5.1.19 | WP_075219354.1 | -
Chorismate synthase | 5-O-(1-Carboxyvinyl)-3-phosphoshikimate => Chorismate + Phosphate | cytosol | 4.2.3.5 | WP_075222214.1 | -
Chorismate mutase | Chorismate => Prephenate | cytosol | 5.4.99.5 | - | -
Prephenate dehydrogenase | NAD+ + Prephenate => 3-(4-Hydroxyphenyl)pyruvate + CO2 + NADH | cytosol | 1.3.1.12 | WP_075219354.1 or WP_075222296.1 | -
Indolepyruvate ferredoxin oxidoreductase (hydroxyphenylpyvurate) | 3-(4-Hydroxyphenyl)pyruvate + CoA + Ferredoxin (oxidized form 4:2) <=> CO2 + H+ + 4 Hydroxyphenylacetyl CoA C29H42N7O18P3S + Ferredoxin (reduced form 4:2) | cytosol | - | - | -
Tyrosine transaminase | 2-Oxoglutarate + L-Tyrosine <=> 3-(4-Hydroxyphenyl)pyruvate + L-Glutamate | cytosol | 2.6.1.1, 2.6.1.5, 2.6.1.57 | WP_075220394.1 or WP_075220672.1 or WP_075221179.1 or WP_075222295.1 or WP_075222538.1 | -
Phenylalanine transaminase | 2-Oxoglutarate + L-Phenylalanine <=> L-Glutamate + Phenylpyruvate | cytosol | 2.6.1.9 | WP_075219857.1 or WP_075220394.1 or WP_075220672.1 or WP_075221179.1 or WP_075222295.1 or WP_075222538.1 | -
Prephenate dehydratase | H+ + Prephenate => CO2 + H2O + Phenylpyruvate | cytosol | 4.2.1.91 | WP_075221969.1 | -